Heme O biosynthesis in Flavobacterium amnicola

Class: Porphyrin-containing compound metabolism. Proteins placed by automatic annotation (unreviewed entries).

Sub-pathway: heme O from protoheme
Step 1 of 1: heme o synthase (EC 2.5.1.141). Genes: cyoE (EQG63_01455, A0A4Q1K464)
  heme b + (2E,6E)-farnesyl diphosphate + H2O = Fe(II)-heme o + diphosphate [RHEA:28070]
